Organism: Pasteurella testudinis DSM 23072. Proteins placed by automatic annotation (unreviewed entries).

Member: mannonate dehydratase (EC 4.2.1.8). Genes: uxuA (SAMN05660772_01041, A0A1W1V3L3), uxuA (SAMN05660772_01363, A0A1W1V995)
  D-mannonate = 2-dehydro-3-deoxy-D-gluconate + H2O [RHEA:20097]
Member: glucuronate isomerase (EC 5.3.1.12). Genes: uxaC (SAMN05660772_01048, A0A1W1V2Y3)
  aldehydo-D-galacturonate = keto-D-tagaturonate [RHEA:27702]
  D-glucuronate = D-fructuronate [RHEA:13049]

Pathway: pentose and glucuronate interconversion (carbohydrate metabolism) in Pasteurella testudinis DSM 23072.
